# Toluene degradation - Gordonia bronchialis
KEGG pathway gbr00623
Organism: Gordonia bronchialis (Prokaryotes > Bacteria > Actinomycetota > Gordonia)
Projected from a reference pathway through KEGG orthologs, so not all of it need apply to this organism.
Class: Metabolism > Xenobiotics biodegradation and metabolism

[Reactions]
  4-Methylcatechol => 3-Methyl-cis,cis-hexadienedioate. 4-Methylcatechol + Oxygen <=> 3-Methyl-cis,cis-hexadienedioate (R05299, EC 1.13.11.1). Catalysed by catechol 1,2-dioxygenase: Gbro_4154.
  3-Chloro-2-methyldienelactone => 3-Chloro-2-methylmaleylacetate. 3-Chloro-2-methyldienelactone + H2O <=> 3-Chloro-2-methylmaleylacetate (R09220, EC 3.1.1.45). Catalysed by carboxymethylenebutenolidase: Gbro_0293.
  2-Chloro-5-methyl-cis-dienelactone => 2-Chloro-5-methylmaleylacetate. 2-Chloro-5-methyl-cis-dienelactone + H2O <=> 2-Chloro-5-methylmaleylacetate (R09222, EC 3.1.1.45). Catalysed by carboxymethylenebutenolidase: Gbro_0293.
